EMBL GEMs Mycoplasma agassizii ATCC 700616: Methionine Metabolism
Organism: Mycoplasma agassizii ATCC 700616
8 reactions and 5 genes.
The model file names no subsystems; reactions are grouped by the subsystem or pathway that their identifiers have in BiGG, VMH, KEGG or MetaCyc, so a group may be only a fragment of its pathway.

- S-Adenosyl-L-homocysteine + H2O <=> Adenosine + L-Homocysteine in the cytosol. Adenosylhomocysteinase (EC 3.3.1.1), no gene assigned.
- 5-Methyltetrahydrofolate + L-Homocysteine => L-Methionine + 5,6,7,8-Tetrahydrofolate in the cytosol. METS (EC 2.1.1.13), no gene assigned.
- ATP + H2O + L-Methionine => S-Adenosyl-L-methionine + Phosphate + Diphosphate in the cytosol. Methionine adenosyltransferase (EC 2.5.1.6), encoded by WP_084232026.1.
- Hydrogen peroxide + L-Methionine => H2O + L-Methionine Sulfoxide in the cytosol. Methionine oxidation (spontaneous), spontaneous (no gene).
- L-Methionine Sulfoxide + Reduced thioredoxin => H2O + L-Methionine + Oxidized thioredoxin in the cytosol. L-methionine-S-oxide reductase (EC 1.8.4.14), encoded by WP_084232444.1 or (WP_084232147.1 and WP_084232800.1).
- Hydrogen peroxide + L-Methionine => H2O + L-methionine-R-sulfoxide in the cytosol. Methionine oxidation 2 (spontaneous), spontaneous (no gene).
- L-methionine-R-sulfoxide + Reduced thioredoxin => H2O + L-Methionine + Oxidized thioredoxin in the cytosol. L-methionine-R-sulfoxide reductase (EC 1.8.4.14), encoded by WP_084232444.1.
- S-Adenosyl-L-homocysteine + H2O => Adenine + S-Ribosyl-L-homocysteine in the cytosol. S-adenosylhomocysteine nucleosidase (EC 3.2.2.9), encoded by WP_084232817.1.

Genes: WP_084232817.1, WP_084232026.1, WP_084232444.1, WP_084232147.1, WP_084232800.1